MapMan bin: External stimuli response > virus > virus infection > resistance factor (BTR1)
Species: Phyllostachys edulis
Database: MapMan bin assignment (PLAZA 5.0)
Identifier: 26.11.3.2
Parent bin: External stimuli response > virus > virus infection

Genes assigned to this bin (3):
- PH02Gene10911
- PH02Gene10916
- PH02Gene16284
